# Carbon fixation in photosynthetic organisms - Mycolicibacterium crocinum
KEGG pathway mcro00710
Organism: Mycolicibacterium crocinum (Prokaryotes > Bacteria > Actinomycetota > Mycolicibacterium)
Projected from a reference pathway through KEGG orthologs, so not all of it need apply to this organism.
Class: Metabolism > Energy metabolism

## Reductive pentose phosphate cycle (Calvin cycle) (module M00165, complete in this genome)
(1) CO2 + D-Ribulose 1,5-bisphosphate => 3-Phospho-D-glycerate. D-Ribulose 1,5-bisphosphate + CO2 + H2O <=> 2 3-Phospho-D-glycerate (R00024, EC 4.1.1.39). Catalysed by ribulose-bisphosphate carboxylase large chain: MI149_09350; ribulose-bisphosphate carboxylase small chain: MI149_09345.
(2) 3-Phospho-D-glycerate => 3-Phospho-D-glyceroyl phosphate. ATP + 3-Phospho-D-glycerate <=> ADP + 3-Phospho-D-glyceroyl phosphate (R01512, EC 2.7.2.3). Catalysed by phosphoglycerate kinase: MI149_14030.
(3) 3-Phospho-D-glyceroyl phosphate => D-Glyceraldehyde 3-phosphate. D-Glyceraldehyde 3-phosphate + Orthophosphate + NAD+ <=> 3-Phospho-D-glyceroyl phosphate + NADH + H+ (R01061, EC 1.2.1.12). Catalysed by glyceraldehyde 3-phosphate dehydrogenase (phosphorylating): gap (MI149_14025), gap (MI149_10845).
(4) D-Glyceraldehyde 3-phosphate <=> Glycerone phosphate (R01015, EC 5.3.1.1). Catalysed by triosephosphate isomerase (TIM): tpiA (MI149_14035).
(5) D-Glyceraldehyde 3-phosphate + Glycerone phosphate => D-Fructose 1,6-bisphosphate. D-Fructose 1,6-bisphosphate <=> Glycerone phosphate + D-Glyceraldehyde 3-phosphate (R01068, EC 4.1.2.13). Catalysed by fructose-bisphosphate aldolase, class I: MI149_07525, MI149_09355; fructose-bisphosphate aldolase, class II: MI149_15325, fbaA (MI149_03270).
(6) D-Fructose 1,6-bisphosphate => D-Fructose 6-phosphate. D-Fructose 1,6-bisphosphate + H2O <=> D-Fructose 6-phosphate + Orthophosphate (R00762, EC 3.1.3.11). Catalysed by fructose-1,6-bisphosphatase I / sedoheptulose-1,7-bisphosphatase: MI149_10740; fructose-1,6-bisphosphatase II: glpX (MI149_06670).
(7) D-Fructose 6-phosphate + D-Glyceraldehyde 3-phosphate <=> D-Erythrose 4-phosphate + D-Xylulose 5-phosphate (R01067, EC 2.2.1.1). Catalysed by transketolase: tkt (MI149_14090), tkt (MI149_09375).
(8) D-Erythrose 4-phosphate + Glycerone phosphate => Sedoheptulose 1,7-bisphosphate. Sedoheptulose 1,7-bisphosphate <=> Glycerone phosphate + D-Erythrose 4-phosphate (R01829, EC 4.1.2.13). Catalysed by fructose-bisphosphate aldolase, class I: MI149_07525, MI149_09355; fructose-bisphosphate aldolase, class II: MI149_15325, fbaA.
(9) From the product of step 7: D-Erythrose 4-phosphate + D-Fructose 6-phosphate => Sedoheptulose 7-phosphate + D-Glyceraldehyde 3-phosphate. Sedoheptulose 7-phosphate + D-Glyceraldehyde 3-phosphate <=> D-Erythrose 4-phosphate + D-Fructose 6-phosphate (R08575, EC 2.2.1.2). Catalysed by transaldolase: tal (MI149_14085).
(10) From the product of step 8: Sedoheptulose 1,7-bisphosphate => Sedoheptulose 7-phosphate. Sedoheptulose 1,7-bisphosphate + H2O <=> Sedoheptulose 7-phosphate + Orthophosphate (R01845, EC 3.1.3.11, 3.1.3.37). Catalysed by fructose-1,6-bisphosphatase I / sedoheptulose-1,7-bisphosphatase: MI149_10740.
(11) Sedoheptulose 7-phosphate + D-Glyceraldehyde 3-phosphate <=> D-Ribose 5-phosphate + D-Xylulose 5-phosphate (R01641, EC 2.2.1.1). Catalysed by transketolase: tkt.
(12) D-Ribose 5-phosphate <=> D-Ribulose 5-phosphate (R01056, EC 5.3.1.6). Catalysed by ribose 5-phosphate isomerase B: MI149_20765.
(13) From the product of step 11: D-Xylulose 5-phosphate => D-Ribulose 5-phosphate. D-Ribulose 5-phosphate <=> D-Xylulose 5-phosphate (R01529, EC 5.1.3.1). Catalysed by ribulose-phosphate 3-epimerase: rpe (MI149_13915), rpe (MI149_09370).
(14) D-Ribulose 5-phosphate => D-Ribulose 1,5-bisphosphate. ATP + D-Ribulose 5-phosphate <=> ADP + D-Ribulose 1,5-bisphosphate (R01523, EC 2.7.1.19). Catalysed by phosphoribulokinase: MI149_09380, MI149_10735.

## Further reactions
* Phosphoenolpyruvate => Oxaloacetate. Orthophosphate + Oxaloacetate <=> H2O + Phosphoenolpyruvate + CO2 (R00345, EC 4.1.1.31). Catalysed by phosphoenolpyruvate carboxylase: ppc (MI149_14050).

## Modules complete in this genome
* Reductive pentose phosphate cycle (Calvin cycle) (M00165)
